EMBL GEMs Legionella oakridgensis ATCC 33761 DSM 21215 ATCC 33761 DSM 21215 OR 10: 4 hydroxyphenylacetate catabolism
Organism: Legionella oakridgensis ATCC 33761 DSM 21215 ATCC 33761 DSM 21215 OR 10
6 reactions and 3 genes.
The model file names no subsystems; reactions are grouped by the subsystem or pathway that their identifiers have in BiGG, VMH, KEGG or MetaCyc, so a group may be only a fragment of its pathway.

1. 4 hydroxyphenylacetate 3 monooxygenase FADH2 (4HOXPACMOF), EC 1.14.14.9
   FADH2 + O2 + 4-Hydroxyphenylacetate -> FAD + H2O + 3-4-Dihydroxyphenylacetate  (cytosol)
   Genes: WP_025385649.1

2. 3 4 dihydroxyphenylacetate 2 3 dioxygenase (DHPDO), EC 1.13.11.15
   O2 + 3-4-Dihydroxyphenylacetate -> H+ + 2-Hydroxy-5-carboxymethylmuconate-Semialdehyde  (cytosol)

3. 5 carboxymethyl 2 hydroxymuconate delta isomerase (CMHMI), EC 5.3.3.10
   5-Carboxymethyl-2-hydroxymuconate -> 5-Carboxy-2-oxohept-3-enedioate  (cytosol)
   Genes: WP_025386039.1

4. 5 carboxy 2 oxohept 3 enedioate decarboxylation (OPTCCL)
   H+ + 5-Carboxy-2-oxohept-3-enedioate -> CO2 + 2-Hydroxyhepta-2-4-dienedioate  (cytosol)
   Genes: WP_025385078.1

5. 2hh24dd hydratase (2HH24DDH)
   H2O + 2-Hydroxyhepta-2-4-dienedioate -> 4-Hydroxy-2-ketopimelate  (cytosol)

6. 4h2kpi Lyase (4H2KPILY), EC 4.1.2.52
   4-Hydroxy-2-ketopimelate -> Pyruvate + Succinic semialdehyde  (cytosol)